Organism: Streptomyces jumonjinensis. Proteins placed by automatic annotation (unreviewed entries).

Sub-pathway: N(2)-acetyl-L-ornithine from L-glutamate
Step 1 of 4: amino-acid N-acetyltransferase (EC 2.3.1.1); glutamate N-acetyltransferase (EC 2.3.1.35). Genes: argJ (FF041_13245, A0A646KG08), argJ (FF041_21200, A0A646KK70)
  L-glutamate + acetyl-CoA = N-acetyl-L-glutamate + CoA + H(+) [RHEA:24292]
  N(2)-acetyl-L-ornithine + L-glutamate = N-acetyl-L-glutamate + L-ornithine [RHEA:15349]
Step 2 of 4: acetylglutamate kinase (EC 2.7.2.8). Genes: argB (FF041_13240, A0A646KFZ1)
  N-acetyl-L-glutamate + ATP = N-acetyl-L-glutamyl 5-phosphate + ADP [RHEA:14629]
Step 3 of 4: N-acetyl-gamma-glutamyl-phosphate reductase (EC 1.2.1.38). Genes: argC (FF041_13250, A0A646KFX0)
  N-acetyl-L-glutamate 5-semialdehyde + phosphate + NADP(+) = N-acetyl-L-glutamyl 5-phosphate + NADPH + H(+) [RHEA:21588]
Step 4 of 4: acetylornithine transaminase (EC 2.6.1.11). Genes: argD (FF041_13235, A0A646KFU0)
  N(2)-acetyl-L-ornithine + 2-oxoglutarate = N-acetyl-L-glutamate 5-semialdehyde + L-glutamate [RHEA:18049]

Sub-pathway: carbamoyl phosphate from bicarbonate
Step 1 of 1: carbamoyl-phosphate synthase (glutamine-hydrolyzing) (EC 6.3.5.5). Genes: carA (FF041_08495, A0A646KDW5)
  hydrogencarbonate + L-glutamine + 2 ATP + H2O = carbamoyl phosphate + L-glutamate + 2 ADP + phosphate + 2 H(+) [RHEA:18633]
  L-glutamine + H2O = L-glutamate + NH4(+) [RHEA:15889]
Step 1 of 1: carbamoyl-phosphate synthase (glutamine-hydrolyzing) (EC 6.3.5.5); carbamoyl-phosphate synthase (ammonia) (EC 6.3.4.16). Genes: carB (FF041_08490, A0A646KDA2)
  hydrogencarbonate + L-glutamine + 2 ATP + H2O = carbamoyl phosphate + L-glutamate + 2 ADP + phosphate + 2 H(+) [RHEA:18633]
  hydrogencarbonate + NH4(+) + 2 ATP = carbamoyl phosphate + 2 ADP + phosphate + 2 H(+) [RHEA:18029]

Sub-pathway: L-arginine from L-ornithine and carbamoyl phosphate
Step 2 of 3: argininosuccinate synthase (EC 6.3.4.5). Genes: argG (FF041_13220, A0A646KFU4)
  L-citrulline + L-aspartate + ATP = 2-(N(omega)-L-arginino)succinate + AMP + diphosphate + H(+) [RHEA:10932]
Step 3 of 3: argininosuccinate lyase (EC 4.3.2.1). Genes: argH (FF041_13215, A0A646KG97)
  2-(N(omega)-L-arginino)succinate = fumarate + L-arginine [RHEA:24020]

Not placed at a step:
Other members. Genes: argR (FF041_13230, A0A646KGG1)

Pathway: L-arginine biosynthesis (amino-acid biosynthesis) in Streptomyces jumonjinensis.
